A KEGG organism pathway
Organism: Hydrogenophaga crocea (Prokaryotes > Bacteria > Betaproteobacteria > Hydrogenophaga)
Derived from the reference map by orthology, which does not show that the pathway is active here.

## Reactions
* 1D-myo-Inositol 3-phosphate => myo-Inositol. 1D-myo-Inositol 3-phosphate + H2O <=> myo-Inositol + Orthophosphate (R01187, EC 3.1.3.25). Catalysed by myo-inositol-1(or 4)-monophosphatase: G9Q37_02995.
* Inositol 1-phosphate => myo-Inositol. Inositol 1-phosphate + H2O <=> myo-Inositol + Orthophosphate (R01185, EC 3.1.3.25). Catalysed by myo-inositol-1(or 4)-monophosphatase: G9Q37_02995.
* 3-Oxopropanoate => Acetyl-CoA. 3-Oxopropanoate + CoA + NAD+ <=> Acetyl-CoA + CO2 + NADH + H+ (R00705, EC 1.2.1.18, 1.2.1.27). Catalysed by malonate-semialdehyde dehydrogenase (acetylating) / methylmalonate-semialdehyde dehydrogenase: G9Q37_18145.
* 3-Oxopropanoate => Acetyl-CoA. 3-Oxopropanoate + CoA + NADP+ <=> Acetyl-CoA + CO2 + NADPH + H+ (R00706, EC 1.2.1.18). Catalysed by malonate-semialdehyde dehydrogenase (acetylating) / methylmalonate-semialdehyde dehydrogenase: G9Q37_18145.
* Glycerone phosphate => D-Glyceraldehyde 3-phosphate. D-Glyceraldehyde 3-phosphate <=> Glycerone phosphate (R01015, EC 5.3.1.1). Catalysed by triosephosphate isomerase (TIM): G9Q37_03140.
* myo-Inositol 4-phosphate => myo-Inositol. myo-Inositol 4-phosphate + H2O <=> myo-Inositol + Orthophosphate (R01186, EC 3.1.3.25). Catalysed by myo-inositol-1(or 4)-monophosphatase: G9Q37_02995.

Name of this pathway: Inositol phosphate metabolism - Hydrogenophaga crocea
KEGG pathway hcz00562
Class: Metabolism > Carbohydrate metabolism
